Glutathione biosynthesis in Eolophus roseicapilla

Class: Sulfur metabolism. Proteins placed by automatic annotation (unreviewed entries).

Sub-pathway: glutathione from L-cysteine and L-glutamate
Step 1 of 2: glutamate--cysteine ligase (EC 6.3.2.2). Genes: Gclc (EOLROS_R10563, A0A851YAW5)
  L-cysteine + L-glutamate + ATP = gamma-L-glutamyl-L-cysteine + ADP + phosphate + H(+) [RHEA:13285]
Step 2 of 2: glutathione synthase (EC 6.3.2.3). Genes: Gss (EOLROS_R05143, A0A851XP92)
  gamma-L-glutamyl-L-cysteine + glycine + ATP = glutathione + ADP + phosphate + H(+) [RHEA:13557]
  gamma-L-glutamyl-(2S)-2-aminobutanoate + glycine + ATP = ophthalmate + ADP + phosphate + H(+) [RHEA:72075]

Not placed at a step:
Other members. Genes: Gclm (EOLROS_R08125, A0A851Y5Z8)
